MapMan bin: Amino acid metabolism > degradation > arginine > urease accessory protein activities
Species: Citrus clementina
Database: MapMan bin assignment (PLAZA 5.0)
Identifier: 4.2.1.3
Parent bin: Amino acid metabolism > degradation > arginine
Child terms with annotated genes: Amino acid metabolism > degradation > arginine > urease accessory protein activities > urease accessory protein (ureD) (1); Amino acid metabolism > degradation > arginine > urease accessory protein activities > urease accessory protein (ureF) (1); Amino acid metabolism > degradation > arginine > urease accessory protein activities > urease accessory protein (ureG) (1)

Amino acid metabolism > degradation > arginine > urease accessory protein activities > urease accessory protein (ureD) (1):
LOC18051442

Amino acid metabolism > degradation > arginine > urease accessory protein activities > urease accessory protein (ureF) (1):
LOC18040746

Amino acid metabolism > degradation > arginine > urease accessory protein activities > urease accessory protein (ureG) (1):
- LOC18053285 (urease accessory protein G)
